Menaquinone biosynthesis in Streptomyces griseoaurantiacus

Class: Quinol/quinone metabolism. Proteins placed by automatic annotation (unreviewed entries).

Sub-pathway: menaquinol from 1,4-dihydroxy-2-naphthoate
Step 2 of 2: demethylmenaquinone methyltransferase (EC 2.1.1.163). Genes: menG (OHN36_13735, A0A1G7JUR0)
  a 2-demethylmenaquinol + S-adenosyl-L-methionine = a menaquinol + S-adenosyl-L-homocysteine + H(+) [RHEA:42640]

Not placed at a step:
Member: aminodeoxyfutalosine synthase (EC 2.5.1.120). Genes: mqnE (OHN36_13795, A0A1G7JTK2)
  3-[(1-carboxyvinyl)-oxy]benzoate + S-adenosyl-L-methionine + H2O = 6-amino-6-deoxyfutalosine + hydrogencarbonate + L-methionine + H(+) [RHEA:33075]
Member: chorismate dehydratase (EC 4.2.1.151). Genes: mqnA (OHN36_13755, A0A1G7JUJ5)
  chorismate = 3-[(1-carboxyvinyl)-oxy]benzoate + H2O [RHEA:40051]
Other members. Genes: menC (OHN36_32230, A0A1G7Q6J2)
